L-methionine biosynthesis via de novo pathway in Leptospira interrogans serovar Lai str. 56601

Class: Amino-acid biosynthesis. Proteins placed by automatic annotation (unreviewed entries).

Sub-pathway: L-homoserine from L-aspartate
Step 1 of 3: aspartate kinase (EC 2.7.2.4). Genes: lysC (LA_0693, Q8F865)
  L-aspartate + ATP = 4-phospho-L-aspartate + ADP [RHEA:23776]
Step 3 of 3: homoserine dehydrogenase (EC 1.1.1.3). Genes: thrA (LA_3638, Q8F059)
  L-homoserine + NADP(+) = L-aspartate 4-semialdehyde + NADPH + H(+) [RHEA:15761]

Sub-pathway: L-methionine from L-homocysteine (MetH route)
Step 1 of 1: methionine synthase (EC 2.1.1.13). Genes: metH (LB_108, Q8EXU9)
  (6S)-5-methyl-5,6,7,8-tetrahydrofolate + L-homocysteine = (6S)-5,6,7,8-tetrahydrofolate + L-methionine [RHEA:11172]
